Pathway: Inositol phosphate metabolism - Granulicella sp. WH15
KEGG pathway grw00562
Organism: Granulicella sp. WH15 (Prokaryotes > Bacteria > Acidobacteriota > Granulicella)
Derived from the reference map by orthology, which does not show that the pathway is active here.
Class: Metabolism > Carbohydrate metabolism

[Reactions]
  1D-myo-Inositol 3-phosphate => myo-Inositol. 1D-myo-Inositol 3-phosphate + H2O <=> myo-Inositol + Orthophosphate (R01187, EC 3.1.3.25). Catalysed by myo-inositol-1(or 4)-monophosphatase: FTO74_14025.
  1-Phosphatidyl-D-myo-inositol => Inositol 1-phosphate. 1-Phosphatidyl-D-myo-inositol + H2O <=> Inositol 1-phosphate + 1,2-Diacyl-sn-glycerol (R03332, EC 3.1.4.3). Catalysed by phospholipase C: FTO74_05535, FTO74_11630, FTO74_15035, FTO74_18420, FTO74_18485.
  Inositol 1-phosphate => myo-Inositol. Inositol 1-phosphate + H2O <=> myo-Inositol + Orthophosphate (R01185, EC 3.1.3.25). Catalysed by myo-inositol-1(or 4)-monophosphatase: FTO74_14025.
  2,4,6/3,5-Pentahydroxycyclohexanone <=> 3D-3,5/4-Trihydroxycyclohexane-1,2-dione. 2,4,6/3,5-Pentahydroxycyclohexanone <=> 3D-3,5/4-Trihydroxycyclohexane-1,2-dione + H2O (R02782, EC 4.2.1.44). Catalysed by inosose dehydratase: FTO74_13170.
  3-Oxopropanoate => Acetyl-CoA. 3-Oxopropanoate + CoA + NAD+ <=> Acetyl-CoA + CO2 + NADH + H+ (R00705, EC 1.2.1.18, 1.2.1.27). Catalysed by malonate-semialdehyde dehydrogenase (acetylating) / methylmalonate-semialdehyde dehydrogenase: FTO74_13185.
  3-Oxopropanoate => Acetyl-CoA. 3-Oxopropanoate + CoA + NADP+ <=> Acetyl-CoA + CO2 + NADPH + H+ (R00706, EC 1.2.1.18). Catalysed by malonate-semialdehyde dehydrogenase (acetylating) / methylmalonate-semialdehyde dehydrogenase: FTO74_13185.
  Glycerone phosphate => D-Glyceraldehyde 3-phosphate. D-Glyceraldehyde 3-phosphate <=> Glycerone phosphate (R01015, EC 5.3.1.1). Catalysed by triosephosphate isomerase (TIM): FTO74_16615.
  myo-Inositol 4-phosphate => myo-Inositol. myo-Inositol 4-phosphate + H2O <=> myo-Inositol + Orthophosphate (R01186, EC 3.1.3.25). Catalysed by myo-inositol-1(or 4)-monophosphatase: FTO74_14025.
  Phytic acid => Inositol 1,2,3,5,6-pentakisphosphate. Phytic acid + H2O <=> Inositol 1,2,3,5,6-pentakisphosphate + Orthophosphate (R03372, EC 3.1.3.26). Catalysed by 4-phytase / acid phosphatase: FTO74_19065.
  D-Glucose 6-phosphate <=> 1D-myo-Inositol 3-phosphate (R07324, EC 5.5.1.4). Catalysed by myo-inositol-1-phosphate synthase: FTO74_08810.
